MapMan bin: Solute transport > carrier-mediated transport > APC superfamily > AAAP family > amino acid transporter (LHT)
Species: Cucumis sativus
Database: MapMan bin assignment (MapMan store resource 536)
Identifier: 24.2.3.4.2
Parent bin: Solute transport > carrier-mediated transport > APC superfamily > AAAP family

Genes assigned to this bin (8):
- csav3_1g012100
- csav3_2g033110
- csav3_3g027290
- csav3_4g033940
- csav3_5g030520
- csav3_5g034060
- csav3_6g001170
- csav3_7g001470
